One subsystem of AGORA2 Capnocytophaga sp oral taxon 329 str F0087, a genome-scale metabolic model of Capnocytophaga sp oral taxon 329 str F0087, version 2.01: 7 reactions and 8 genes.

- L-alanine + H2O + NAD+ <=> H+ + NADH + Ammonium + Pyruvate in the cytosol. Alanine dehydrogenase (EC 1.4.1.1), encoded by HMPREF9074_RS06845.
- L-alanine <=> D-alanine in the cytosol. Alanine Racemase (EC 5.1.1.1), encoded by HMPREF9074_RS06770.
- 2 D-alanine + ATP => ADP + D-Alanyl-D-alanine + H+ + phosphate in the cytosol. D-alanine--D-alanine ligase (EC 6.3.2.4), no gene assigned.
- L-aspartate + ATP + Ammonium => AMP + L-asparagine + H+ + Diphosphate in the cytosol. asparagine synthetase (EC 6.3.1.1), encoded by HMPREF9074_RS10600.
- L-asparagine + H2O => L-aspartate + Ammonium in the cytosol. L-Asparagine Amidohydrolase / Cyanoamino Acid Metabolism / Nitrogen Metabolism Ec:3.5.1.1 Ec:3.5.1.38, encoded by HMPREF9074_RS09905.
- L-aspartate => Fumarate + Ammonium in the cytosol. L-aspartase (EC 4.3.1.1), encoded by HMPREF9074_RS02665 or HMPREF9074_RS08215.
- 2-Oxoglutarate + L-aspartate <=> L-glutamate + Oxaloacetate in the cytosol. Aspartate Transaminase (EC 2.6.1.1), encoded by HMPREF9074_RS08460 or HMPREF9074_RS03925.

Genes: HMPREF9074_RS06845, HMPREF9074_RS06770, HMPREF9074_RS10600, HMPREF9074_RS02665, HMPREF9074_RS08215, HMPREF9074_RS08460, HMPREF9074_RS03925, HMPREF9074_RS09905

Subsystem: Alanine and aspartate metabolism